MapMan bin: stress
Species: Chlamydomonas reinhardtii
Database: MapMan bin assignment (MapMan 3, JGI v5.5)
Identifier: 20
Child terms with annotated genes: stress > abiotic (78); stress > biotic (8); stress > biotic;major CHO metabolism (7); stress > abiotic;major CHO metabolism (1)

Genes assigned to this bin (2):
- CHLRE_03g151100v5 (uncharacterized protein)
- CHLRE_12g542350v5 (uncharacterized protein)

Further genes annotated to more specific terms (94):
CHLRE_03g188300v5, CHLRE_10g465550v5, CHLRE_03g208551v5, CHLRE_12g486209v5, CHLRE_06g278289v5, CHLRE_09g400034v5, CHLRE_07g341554v5, CHLRE_03g208303v5, CHLRE_02g141186v5, CHLRE_07g341555v5, CHLRE_08g360400v5, CHLRE_03g157550v5, CHLRE_12g507559v5, CHLRE_17g743130v5, CHLRE_01g016600v5, CHLRE_12g545850v5, CHLRE_07g333816v5, CHLRE_03g208305v5, CHLRE_01g061807v5, CHLRE_01g016750v5, CHLRE_10g445275v5, CHLRE_13g579400v5, CHLRE_12g560050v5, CHLRE_01g006450v5, CHLRE_11g467718v5,
CHLRE_01g006600v5, CHLRE_09g386500v5, CHLRE_07g330100v5, CHLRE_03g146147v5, CHLRE_07g317250v5, CHLRE_14g622480v5, CHLRE_10g423083v5, CHLRE_09g400182v5, CHLRE_12g532151v5, CHLRE_02g078831v5, CHLRE_09g399912v5, CHLRE_02g108400v5, CHLRE_11g467672v5, CHLRE_10g431650v5, CHLRE_09g399775v5, CHLRE_10g445226v5, CHLRE_04g217974v5, CHLRE_06g267600v5, CHLRE_17g738150v5, CHLRE_03g208556v5, CHLRE_06g278207v5, CHLRE_17g745747v5, CHLRE_01g021450v5, CHLRE_09g387245v5, CHLRE_07g312701v5,
CHLRE_07g341553v5, CHLRE_16g668125v5, CHLRE_03g188400v5, CHLRE_14g613600v5, CHLRE_08g360600v5, CHLRE_15g638400v5, CHLRE_12g488500v5, CHLRE_08g364300v5, CHLRE_08g373350v5, CHLRE_13g574850v5, CHLRE_27g757347v5, CHLRE_08g360564v5, CHLRE_21g753147v5, CHLRE_27g757197v5, CHLRE_16g662052v5, CHLRE_07g322950v5, CHLRE_01g019000v5, CHLRE_14g621351v5, CHLRE_12g533351v5, CHLRE_16g669905v5, CHLRE_40g760247v5, CHLRE_05g241851v5, CHLRE_17g697350v5, CHLRE_16g664050v5, CHLRE_12g559750v5,
CHLRE_10g460150v5, CHLRE_13g570700v5, CHLRE_11g483033v5, CHLRE_27g757147v5, CHLRE_05g235102v5, CHLRE_12g513400v5, CHLRE_09g399960v5, CHLRE_08g369451v5, CHLRE_01g017701v5, CHLRE_13g601519v5, CHLRE_25g756247v5, CHLRE_08g360500v5, CHLRE_17g726600v5, CHLRE_02g080550v5, CHLRE_16g669193v5, CHLRE_11g472226v5, CHLRE_09g389097v5, CHLRE_01g033300v5, CHLRE_02g074050v5
